Malonyl-CoA biosynthesis in Siminovitchia fortis

Class: Lipid metabolism. Proteins placed by automatic annotation (unreviewed entries).

Sub-pathway: malonyl-CoA from acetyl-CoA
Step 1 of 1: biotin carboxylase (EC 6.3.4.14). Genes: accC (D4N35_000650, A0A443J455)
  N(6)-biotinyl-L-lysyl-[protein] + hydrogencarbonate + ATP = N(6)-carboxybiotinyl-L-lysyl-[protein] + ADP + phosphate + H(+) [RHEA:13501]
Step 1 of 1: acetyl-CoA carboxytransferase (EC 2.1.3.15). Genes: accA (D4N35_015605, A0A443IKR0), accD (D4N35_015610, A0A443IKU5)
  N(6)-carboxybiotinyl-L-lysyl-[protein] + acetyl-CoA = N(6)-biotinyl-L-lysyl-[protein] + malonyl-CoA [RHEA:54728]
